# Protein homeostasis > protein quality control > smallHsp holdase chaperone activities > class-C-II protein

Organism: Triticum dicoccoides
Source: MapMan bin assignment (PLAZA 5.0)

Genes assigned to this bin (10):
LOC119267259, LOC119267261, LOC119275113, LOC119275114, LOC119275116, LOC119275117, LOC119275118, LOC119280961, TRIDC3AG013970, TRIDC7BG055420

Identifier: 19.1.8.2
Parent bin: Protein homeostasis > protein quality control > smallHsp holdase chaperone activities
